Organism: Lonchura striata. Proteins placed by automatic annotation (unreviewed entries).

Member: small monomeric GTPase (EC 3.6.5.2). Genes: RAB40C (RLOC_00003462, A0A218UQ15)
  GTP + H2O = GDP + phosphate + H(+) [RHEA:19669]
Member: non-specific serine/threonine protein kinase (EC 2.7.11.1). Genes: VPRBP (RLOC_00013168, A0A218UQK2)
  L-threonyl-[protein] + ATP = O-phospho-L-threonyl-[protein] + ADP + H(+) [RHEA:46608]
  L-seryl-[protein] + ATP = O-phospho-L-seryl-[protein] + ADP + H(+) [RHEA:17989]
Other members. Genes: RNF40_1 (RLOC_00009150, A0A218U7C7), RNF40_0 (RLOC_00009151, A0A218U7N2), RNF40 (RLOC_00001008, A0A218U7Y1), DTX3 (RLOC_00002685, A0A218U876), UBA1_1 (RLOC_00011652, A0A218U8B1), HUWE1_1 (RLOC_00004597, A0A218U9F9), ASB8 (RLOC_00004575, A0A218U9T1), RNF2-A (RLOC_00011310, A0A218U9W1), ANAPC2 (RLOC_00011319, A0A218U9X1), ITCH (RLOC_00001495, A0A218UAS3), CUL1 (RLOC_00009602, A0A218UAV5), NEURL2 (RLOC_00013549, A0A218UAX4), RNF20 (RLOC_00000218, A0A218UB53), SYVN1 (RLOC_00006301, A0A218UB89), RNF168 (RLOC_00003874, A0A218UBJ1), FBXO45 (RLOC_00003872, A0A218UBN0), NEDD4L (RLOC_00014954, A0A218UBQ9), SOCS7 (RLOC_00003071, A0A218UBX9), UHRF1 (RLOC_00005056, A0A218UCP9), ANAPC16 (RLOC_00007353, A0A218UDK8), RNF41 (RLOC_00002756, A0A218UDL1), RAD18 (RLOC_00008215, A0A218UDY6), TIPARP (RLOC_00002138, A0A218UF05), RNF43 (RLOC_00007663, A0A218UFI6), CBL (RLOC_00011344, A0A218UFQ9), ASB2 (RLOC_00002796, A0A218UFR6), TULP4 (RLOC_00008450, A0A218UFV1), ASB1 (RLOC_00013305, A0A218UG18), RNF114 (RLOC_00005794, A0A218UGG4), CBLL1 (RLOC_00006425, A0A218UGK4), ASB10 (RLOC_00006279, A0A218UGS4), ASB16 (RLOC_00004634, A0A218UHD0), SPOP (RLOC_00004614, A0A218UHF9), FBXO31 (RLOC_00002989, A0A218UHQ8), KLHL17 (RLOC_00000676, A0A218UHW8), SOCS1 (RLOC_00010488, A0A218UHZ3), UBE4B (RLOC_00000698, A0A218UHZ6), WSB2 (RLOC_00013945, A0A218UI60), SPSB1 (RLOC_00000686, A0A218UIB5), SIAH1 (RLOC_00009475, A0A218UIX2), DTX1 (RLOC_00013943, A0A218UJ13), ASB3 (RLOC_00009551, A0A218UJ46), CUL9_0 (RLOC_00001022, A0A218UJN5), LTN1 (RLOC_00001558, A0A218UJS6), CBLB (RLOC_00005746, A0A218UKA9), UBR3 (RLOC_00004430, A0A218UKF7), CUL9_1 (RLOC_00014908, A0A218UKK9), KLHL21 (RLOC_00004169, A0A218UKW7), SOCS3 (RLOC_00001648, A0A218UKY5), SOCS4 (RLOC_00005323, A0A218UL08), WSB1 (RLOC_00010979, A0A218UM33), ANAPC5 (RLOC_00005706, A0A218UMC2), UBA6 (RLOC_00005882, A0A218UME0), KCTD21 (RLOC_00002125, A0A218UMJ1), DTX3L (RLOC_00010689, A0A218UML6), ASB9 (RLOC_00007833, A0A218UMM3), ASB11 (RLOC_00007832, A0A218UMN4), HECW1 (RLOC_00012100, A0A218UN54), UBE4A (RLOC_00001846, A0A218UPK2), MIB2 (RLOC_00013830, A0A218UPP5), UBE4B (RLOC_00013803, A0A218UPW3), KLHL25 (RLOC_00013711, A0A218UQD0), SPSB3 (RLOC_00003473, A0A218UQH4), SIAH3 (RLOC_00011703, A0A218UR01), CISH (RLOC_00013163, A0A218UR51), CRBN (RLOC_00001130, A0A218URA4), UBA1_0 (RLOC_00013183, A0A218URG8), WWP2 (RLOC_00007448, A0A218USM4), TTC3 (RLOC_00006472, A0A218UT02), ASB12 (RLOC_00004735, A0A218UTZ4), RNF2 (RLOC_00004831, A0A218UUF1), DTX4 (RLOC_00010168, A0A218UUM3), PRPF19 (RLOC_00010102, A0A218UV83), SOCS5 (RLOC_00003130, A0A218UVC5), DDB1 (RLOC_00010109, A0A218UVF8), RNF182 (RLOC_00001047, A0A218UVJ9), SMURF1 (RLOC_00003511, A0A218UVX0), HECW2 (RLOC_00014079, A0A218UXA3), SMURF2 (RLOC_00007622, A0A218UXD7), TRAF6 (RLOC_00014883, A0A218UXV4), CUL3 (RLOC_00009586, A0A218UZD2), SPSB4 (RLOC_00009601, A0A218UZG9), ASB7 (RLOC_00008944, A0A218V081), KLHL3 (RLOC_00006680, A0A218V0I8), MKRN1 (RLOC_00011475, A0A218V0N0), RNF152 (RLOC_00002118, A0A218V0T3), MIB1 (RLOC_00002409, A0A218V115), ASB6 (RLOC_00002662, A0A218V1A4), KLHL22 (RLOC_00008781, A0A218V2E1), RNF185 (RLOC_00008810, A0A218V2K3), DTX2 (RLOC_00009045, A0A218V2N1), SKP1 (RLOC_00007984, A0A218V2V1), UBR2 (RLOC_00011224, A0A218V3N5), MYCBP2 (RLOC_00002846, A0A218V3P0), DTX3L (RLOC_00006144, A0A218V3V2), CUL4B (RLOC_00014970, A0A218V431), RNF146 (RLOC_00000436, A0A218V446), KLHL20 (RLOC_00013070, A0A218V4I4), HERC2 (RLOC_00015278, A0A218V4L4), SH3RF3 (RLOC_00013685, A0A218V4R1), CUL4A (RLOC_00013668, A0A218V4X5), UBE3A (RLOC_00015272, A0A218V507), CHFR (RLOC_00014488, A0A218V5C2), UBAC1 (RLOC_00010403, A0A218V5N1), WWP1 (RLOC_00012760, A0A218V5Z2), CUL2 (RLOC_00005467, A0A218V635), ZNRF3 (RLOC_00014479, A0A218V6M6), HECTD1 (RLOC_00001378, A0A218V797), ASB4 (RLOC_00008081, A0A218V7N9), FBXO5 (RLOC_00011734, A0A218V7Q8), KLHL36 (RLOC_00000382, A0A218V805), NEDD4 (RLOC_00012441, A0A218V8G0), TRIP12 (RLOC_00003812, A0A218V908), UBR1 (RLOC_00009940, A0A218V9D2), UHRF2 (RLOC_00008102, A0A218V9P9), CUL5 (RLOC_00002530, A0A218VAI8), SOCS2 (RLOC_00000589, A0A218VAK1), MARCH4 (RLOC_00013360, A0A218VBA2), ANAPC4 (RLOC_00014006, A0A218VCA0), FBXO25 (RLOC_00003634, A0A218VCL4), FBXL5 (RLOC_00013980, A0A218VCP6), ASB14 (RLOC_00009750, A0A218VCQ3), KLHL15 (RLOC_00003702, A0A218VCZ7), FBXO32 (RLOC_00005257, A0A218VEG0), DCAF13 (RLOC_00005316, A0A218VER0), ASB5 (RLOC_00006031, A0A218VEZ6), SOCS6 (RLOC_00013620, A0A218VF31), SH3RF1 (RLOC_00006050, A0A218VF33)

Pathway: protein ubiquitination (protein modification) in Lonchura striata.
